A KEGG organism pathway
Organism: Streptococcus parasuis (Prokaryotes > Bacteria > Bacilli > Streptococcus)
Derived from the reference map by orthology, which does not show that the pathway is active here.

Genes:
- KQ224_06775: trypsin-like peptidase domain-containing protein [K04771; EC 3.4.21.107]
- KQ224_09595: peptidylprolyl isomerase [K03767; EC 5.2.1.8]

The pathway described above: Cationic antimicrobial peptide (CAMP) resistance - Streptococcus parasuis
KEGG pathway spab01503
Class: Human Diseases > Drug resistance: antimicrobial

Cationic antimicrobial peptides (CAMPs) play an important role in host defense against microbial infection and are key components of the innate immune response. These are found among all classes of life ranging from prokaryotes to humans. In addition to the natural peptides, thousands of synthetic variants have been produced. CAMPs weaken the integrity of the bacterial inner and outer membranes and subsequently kill bacterial cells. On the other hand, bacteria have developed a number of mechanisms against CAMPs. These resistance mechanisms include decreased affinity to CAMPs by substitution of anionic cell surface constituents with cationic molecules; biosynthesis and crosslinking of cell envelope components; external trapping mechanisms that bind or neutralize the CAMPs by direct secretion of proteins, or the release of CAMPs binding molecules from the host cell surface; membrane efflux pumps; and production of peptidases.
